Molybdopterin biosynthesis in Candidatus Afipia apatlaquensis

Class: Cofactor biosynthesis. Proteins placed by automatic annotation (unreviewed entries).

Member: molybdopterin synthase (EC 2.8.1.12). Genes: G4V63_30870 (A0A7C9RNV8)
  2 [molybdopterin-synthase sulfur-carrier protein]-C-terminal-Gly-aminoethanethioate + cyclic pyranopterin phosphate + H2O = molybdopterin + 2 [molybdopterin-synthase sulfur-carrier protein]-C-terminal Gly-Gly + 2 H(+) [RHEA:26333]
Member: molybdopterin molybdotransferase (EC 2.10.1.1). Genes: G4V63_07005 (A0A7C9RE37), G4V63_17305 (A0A7C9RHB3), G4V63_32730 (A0A7C9RPD6), G4V63_26415 (A0A7C9VPN7), G4V63_32725 (A0A7C9VRA7)
  adenylyl-molybdopterin + molybdate = Mo-molybdopterin + AMP + H(+) [RHEA:35047]
Member: GTP 3',8-cyclase (EC 4.1.99.22). Genes: moaA (G4V63_05470, A0A7C9RDI8)
  GTP + AH2 + S-adenosyl-L-methionine = (8S)-3',8-cyclo-7,8-dihydroguanosine 5'-triphosphate + 5'-deoxyadenosine + L-methionine + A + H(+) [RHEA:49576]
Member: cyclic pyranopterin monophosphate synthase (EC 4.6.1.17). Genes: moaC (G4V63_17300, A0A7C9RHG9)
  (8S)-3',8-cyclo-7,8-dihydroguanosine 5'-triphosphate = cyclic pyranopterin phosphate + diphosphate [RHEA:49580]
Other members. Genes: moaB (G4V63_30230, A0A7C9RKQ8)
